NAD salvage pathway V (PNC V cycle)

Organism: Quercus suber
Source: CorkoakCyc enzyme list, placed on PMN pathways by enzyme name (computationally predicted pathway/genome database)

Reaction steps:
1. nicotinamide + H2O => ammonium + nicotinate (EC 3.5.1.19; NICOTINAMID-RXN)
   enzyme: nicotinamidase, encoded by LOC112040488, LOC112002818, LOC111989991, LOC112003508, LOC112018189, LOC112018346, LOC112005856, LOC112020759, LOC112021611, LOC111992814, LOC112006914, LOC112006916, LOC111994952, LOC112026360, LOC112026955, LOC111995779, LOC112029739, LOC112029745, LOC112029747, LOC111983912, LOC111997556, LOC111997579, LOC112013120
   follows step 5
2. nicotinate + 5-phospho-α-D-ribose 1-diphosphate + ATP + H2O => β-nicotinate D-ribonucleotide + diphosphate + ADP + phosphate (EC 6.3.4.21; NICOTINATEPRIBOSYLTRANS-RXN)
   enzyme: nicotinate phosphoribosyltransferase, encoded by LOC111991142, LOC112020280, LOC112026630, LOC112036605, LOC112036868, LOC112001203
3. β-nicotinate D-ribonucleotide + ATP + H+ => nicotinate adenine dinucleotide + diphosphate (EC 2.7.7.18; NICONUCADENYLYLTRAN-RXN)
   enzyme: nicotinate-mononucleotide adenylyltransferase, encoded by LOC112018600, LOC112006765, LOC111999939, LOC112001389
4. ATP + nicotinate adenine dinucleotide + L-glutamine + H2O => H+ + L-glutamate + AMP + diphosphate + NAD+ (EC 6.3.5.1; NAD-SYNTH-GLN-RXN)
   enzyme: NAD+ synthetase, glutamine dependent, encoded by LOC112002664, LOC112025301, LOC112011396
5. a [histone]-N6-acetyl-L-lysine + NAD+ + H2O => a [histone]-L-lysine + 2''-O-acetyl-ADP-ribose + nicotinamide (EC 2.3.1.286; RXN-15025)
   no enzyme is linked to this step in the database

Genes (36): LOC112040488, LOC112002818, LOC111989991, LOC112003508, LOC112018189, LOC112018346, LOC112005856, LOC112020759, LOC112021611, LOC111992814, LOC112006914, LOC112006916, LOC111994952, LOC112026360, LOC112026955, LOC111995779, LOC112029739, LOC112029745, LOC112029747, LOC111983912, LOC111997556, LOC111997579, LOC112013120, LOC111991142, LOC112020280, LOC112026630, LOC112036605, LOC112036868, LOC112001203, LOC112018600, LOC112006765, LOC111999939, LOC112001389, LOC112002664, LOC112025301, LOC112011396

Identifier: PWY3O-4107
Synonyms: Preiss-Handler pathway
Pathway class: NAD Biosynthesis
Linked pathways: β-nicotinate D-ribonucleotide -> NAD de novo biosynthesis II (from tryptophan) -> nicotinate riboside salvage pathway I; nicotinamide -> nicotinamide riboside salvage pathway II; NAD+ -> NAD salvage pathway IV (from nicotinamide riboside)
Evidence in the reference record: computational
References: PMID 11884393

Summary (from the reference record of this pathway):
Nicotinamide adenine dinucleotide (NAD) is an essential cofactor for cellular redox reactions and energy metabolism. NAD also has been shown to be an important substrate in a variety of biological processes, including transcriptional regulation, DNA repair, calcium-dependent signaling pathways, calorie-restriction-mediated life-span extension and age-associated diseases [PMID 12736687, 12648681]. NAD appears to affect these processes by regulating the Sir2p family of NAD-dependent deacetylases (Sirtuins) [PMID 12648681]. 

There are a number of pathways for NAD biosynthesis. In yeast and most other organisms, the two major pathways are de novo synthesis of NAD (the de novo pathway) and regeneration of NAD from its nicotinamide degradation products (the NAD salvage pathway) [PMID 12972620, 12648681]. NAD is synthesized de novo from tryptophan via kynurenine [PMID 12972620]. In this pathway tryptophan is converted to nicotinic acid mononucleotide (NAMN) in 6 enzymatic steps (catalyzed by Bna1-2p, and Bna4-7p) and one non-enzymatic step [PMID 12972620]. At NAMN the de novo pathway converges with the NAD salvage pathway and the last two steps to NAD are shared [PMID 12972620, 12648681]. In the yeast NAD salvage pathway, the vitamin precursors nicotinamide and nicotinic acid are converted to NAMN, the point of convergence with the de novo pathway [PMID 12648681]. The steps from nicotinic acid to NAD were elucidated by Preiss and Handler and are sometimes referred to as the Preiss-Handler pathway [PMID 13416279, 13563526]. Yeast can also import extracellular nicotinic acid into the cell by the permease Tna1p and then convert it into NAD via the Preiss-Handler pathway [PMID 12648681].

There are four additional pathways for synthesizing NAD in yeast: two salvage pathways from the vitamin precursor nicotinamide riboside (NR) and two salvage pathways from nicotinic acid riboside (NaR) [PMID 15137942, 17482543, 17914902]. Three of these salvage pathways converge first with the NAD salvage pathway and then with the de novo pathway, while the fourth, the NR salvage pathway I, is independent of both of these pathways. In the NR salvage pathway I, NR is phosphorylated to nicotinamide mononucleotide by the kinase Nrk1p, and then adenylated to NAD by Nma1p or Nma2p [PMID 15137942]. Bacteria such as Haemophilus influenza that lack the enzymes of the de novo and Preiss-Handler pathway can synthesize NAD from NR and nicotinamide mononucleotide as well [PMID 15137942]. Humans also appear to have this NR salvage pathway [PMID 15137942]. Yeast have a second NR salvage pathway (NR salvage pathway II) that is independent of Nrk1p; in NR salvage pathway II NR is split into a ribosyl product and nicotinamide, which is subsequently converted to NAD via enzymes of the NAD salvage pathway and de novo pathway [PMID 17482543]. The initial steps in the two NaR salvage pathways are similar to those of the NR salvage pathways and are catalyzed by the same enzymes; Nrk1p catalyzes the first step in the NR and NaR salvage pathways I and Urh1p and Pnp1p catalyze the first steps of the NR and NaR salvage pathways II [PMID 17914902].
